A KEGG organism pathway
Organism: Pseudohongiella spirulinae (Prokaryotes > Bacteria > other Gammaproteobacteria > Pseudohongiella)
Genes are placed on KEGG's reference pathway by orthology. The organism may not use every step.

Reaction sequence 1:
(1) L-Aspartate => 4-Phospho-L-aspartate. ATP + L-Aspartate <=> ADP + 4-Phospho-L-aspartate (R00480, EC 2.7.2.4). Catalysed by aspartate kinase: PS2015_1254, PS2015_2166.
(2) 4-Phospho-L-aspartate => L-Aspartate 4-semialdehyde. L-Aspartate 4-semialdehyde + Orthophosphate + NADP+ <=> 4-Phospho-L-aspartate + NADPH + H+ (R02291, EC 1.2.1.11). Catalysed by aspartate-semialdehyde dehydrogenase: PS2015_1854.
(3) L-Aspartate 4-semialdehyde <=> L-Homoserine. L-Homoserine + NAD+ <=> L-Aspartate 4-semialdehyde + NADH + H+ (R01773, EC 1.1.1.3). Catalysed by homoserine dehydrogenase: PS2015_1248. Alternatively: L-Homoserine + NADP+ <=> L-Aspartate 4-semialdehyde + NADPH + H+ (R01775, EC 1.1.1.3). Catalysed by homoserine dehydrogenase: PS2015_1248.
(4) L-Homoserine => O-Phospho-L-homoserine. ATP + L-Homoserine <=> ADP + O-Phospho-L-homoserine (R01771, EC 2.7.1.39). Catalysed by phosphoserine / homoserine phosphotransferase: PS2015_1574; homoserine kinase type II: PS2015_2924.
(5) O-Phospho-L-homoserine => L-Threonine. O-Phospho-L-homoserine + H2O <=> L-Threonine + Orthophosphate (R01466, EC 4.2.3.1). Catalysed by threonine synthase: PS2015_1249.

Reaction sequence 2:
(1) L-Aspartate => 4-Phospho-L-aspartate. Reaction R00480 (PS2015_1254, PS2015_2166), as in step 1 of reaction sequence 1.
(2) 4-Phospho-L-aspartate => L-Aspartate 4-semialdehyde. Reaction R02291 (PS2015_1854), as in step 2 of reaction sequence 1.
(3) L-Aspartate 4-semialdehyde => L-2,4-Diaminobutanoate. L-Glutamate + L-Aspartate 4-semialdehyde <=> 2-Oxoglutarate + L-2,4-Diaminobutanoate (R06977, EC 2.6.1.76). Catalysed by diaminobutyrate-2-oxoglutarate transaminase: PS2015_921.
(4) L-2,4-Diaminobutanoate => N(gamma)-Acetyldiaminobutyrate. L-2,4-Diaminobutanoate + Acetyl-CoA <=> N(gamma)-Acetyldiaminobutyrate + CoA (R06978, EC 2.3.1.178). Catalysed by L-2,4-diaminobutyric acid acetyltransferase: PS2015_922.
(5) N(gamma)-Acetyldiaminobutyrate => Ectoine. N(gamma)-Acetyldiaminobutyrate <=> H2O + Ectoine (R06979, EC 4.2.1.108). Catalysed by L-ectoine synthase: PS2015_920.

Reaction sequence 3:
(1) 3-Phospho-D-glycerate <=> 3-Phosphonooxypyruvate. 3-Phospho-D-glycerate + NAD+ <=> 3-Phosphonooxypyruvate + NADH + H+ (R01513, EC 1.1.1.95). Catalysed by D-3-phosphoglycerate dehydrogenase / 2-oxoglutarate reductase: PS2015_2182, PS2015_95.
(2) 3-Phosphonooxypyruvate <=> O-Phospho-L-serine. O-Phospho-L-serine + 2-Oxoglutarate <=> 3-Phosphonooxypyruvate + L-Glutamate (R04173, EC 2.6.1.52). Catalysed by phosphoserine aminotransferase: PS2015_2183.
(3) O-Phospho-L-serine => L-Serine. O-Phospho-L-serine + H2O <=> L-Serine + Orthophosphate (R00582, EC 3.1.3.3). Catalysed by phosphoserine phosphatase: PS2015_965; phosphoserine / homoserine phosphotransferase: PS2015_1574.

Reaction sequence 4:
(1) Glycine + Lipoylprotein <=> [Protein]-S8-aminomethyldihydrolipoyllysine + CO2 (R03425, EC 1.4.4.2). Catalysed by glycine cleavage system P protein (glycine dehydrogenase): PS2015_399.
(2) [Protein]-S8-aminomethyldihydrolipoyllysine + Tetrahydrofolate <=> Dihydrolipoylprotein + 5,10-Methylenetetrahydrofolate + Ammonia (R04125, EC 2.1.2.10). Catalysed by glycine cleavage system T protein (aminomethyltransferase): PS2015_401.
(3) Dihydrolipoylprotein => Lipoylprotein. Dihydrolipoylprotein + NAD+ <=> Lipoylprotein + NADH + H+ (R03815, EC 1.8.1.4). Catalysed by dihydrolipoyl dehydrogenase: PS2015_1492.
(4) From the substrate of step 2: Glycine + Tetrahydrofolate => Ammonia + 5,10-Methylenetetrahydrofolate. Glycine + Tetrahydrofolate + NAD+ <=> 5,10-Methylenetetrahydrofolate + Ammonia + CO2 + NADH + H+ (R01221, EC 1.4.1.27). Catalysed by glycine cleavage system P protein (glycine dehydrogenase): PS2015_399; dihydrolipoyl dehydrogenase: PS2015_1492; glycine cleavage system T protein (aminomethyltransferase): PS2015_401; glycine cleavage system H protein: PS2015_400.

Further reactions:
Glycine <=> L-Serine. 5,10-Methylenetetrahydrofolate + Glycine + H2O <=> Tetrahydrofolate + L-Serine (R00945, EC 2.1.2.1). Catalysed by glycine hydroxymethyltransferase: PS2015_722.
L-Serine => Pyruvate. L-Serine <=> Pyruvate + Ammonia (R00220, EC 4.3.1.17, 4.3.1.19). Catalysed by L-serine dehydratase: PS2015_1714; threonine dehydratase: PS2015_99.
L-Threonine <=> Glycine. L-Threonine <=> Glycine + Acetaldehyde (R00751, EC 4.1.2.48). Catalysed by threonine aldolase: PS2015_841.
Aminoacetone => Methylglyoxal. Aminoacetone + H2O + Oxygen <=> Methylglyoxal + Ammonia + Hydrogen peroxide (R02529, EC 1.4.3.4). Catalysed by monoamine oxidase: PS2015_1333.
Glycine <=> Glyoxylate. Glycine + 2-Oxoglutarate <=> Glyoxylate + L-Glutamate (R00372, EC 2.6.1.44). Catalysed by alanine-glyoxylate transaminase / serine-glyoxylate transaminase / serine-pyruvate transaminase: PS2015_2429.
Glycine <=> L-Allothreonine. L-Allothreonine <=> Glycine + Acetaldehyde (R06171, EC 4.1.2.48). Catalysed by threonine aldolase: PS2015_841.
L-Allothreonine => L-2-Amino-3-oxobutanoic acid. L-Allothreonine + NADP+ <=> L-2-Amino-3-oxobutanoic acid + NADPH + H+ (R10851, EC 1.1.1.381). Catalysed by 3-hydroxy acid dehydrogenase / malonic semialdehyde reductase: PS2015_1323.
L-Threonine => 2-Oxobutanoate. L-Threonine <=> 2-Oxobutanoate + Ammonia (R00996, EC 4.3.1.19). Catalysed by threonine dehydratase: PS2015_99.
L-Serine <=> Hydroxypyruvate. L-Serine + Pyruvate <=> Hydroxypyruvate + L-Alanine (R00585, EC 2.6.1.51). Catalysed by alanine-glyoxylate transaminase / serine-glyoxylate transaminase / serine-pyruvate transaminase: PS2015_2429.
L-Serine <=> Glycine. L-Serine + Glyoxylate <=> Hydroxypyruvate + Glycine (R00588, EC 2.6.1.45). Catalysed by alanine-glyoxylate transaminase / serine-glyoxylate transaminase / serine-pyruvate transaminase: PS2015_2429.
L-Serine <=> D-Serine (R00589, EC 5.1.1.10). Catalysed by amino-acid racemase: PS2015_2894.
L-Serine => Phosphatidylserine. CDP-diacylglycerol + L-Serine <=> CMP + Phosphatidylserine (R01800, EC 2.7.8.8). Catalysed by CDP-diacylglycerol---serine O-phosphatidyltransferase: PS2015_2126.
L-Serine => L-Tryptophan. L-Serine + Indoleglycerol phosphate <=> L-Tryptophan + D-Glyceraldehyde 3-phosphate + H2O (R02722, EC 4.2.1.20). Catalysed by tryptophan synthase alpha chain: PS2015_1849; tryptophan synthase beta chain: PS2015_1850.
D-Glycerate => 3-Phospho-D-glycerate. ATP + D-Glycerate <=> ADP + 3-Phospho-D-glycerate (R01514, EC 2.7.1.31). Catalysed by D-glycerate 3-kinase: PS2015_706.
2-Phospho-D-glycerate <=> 3-Phospho-D-glycerate (R01518, EC 5.4.2.12). Catalysed by 2,3-bisphosphoglycerate-independent phosphoglycerate mutase: PS2015_464.

Name of this pathway: Glycine, serine and threonine metabolism - Pseudohongiella spirulinae
KEGG pathway pspi00260
Class: Metabolism > Amino acid metabolism

Modules complete in this genome:
Serine biosynthesis, glycerate-3P => serine (M00020)
Ectoine biosynthesis, aspartate => ectoine (M00033)
Threonine biosynthesis, aspartate => homoserine => threonine (M00018)
Glycine cleavage system (M00621)
